Cofactor and Prosthetic Group Biosynthesis in Halopiger xanaduensis SH-6
Subsystem of KBase model GCF_000217715.1, a genome-scale metabolic model of Halopiger xanaduensis SH-6. It holds 6 reactions and 7 genes.
The model file names no subsystems; reactions are grouped by the subsystem or pathway that their identifiers have in BiGG, VMH, KEGG or MetaCyc, so a group may be only a fragment of its pathway.

1. Biotin synthase (rxn08180_c0), EC 2.8.1.6
   S-Adenosyl-L-methionine + S + Dethiobiotin -> L-Methionine + H+ + BIOT + 5'-Deoxyadenosine  (cytosol)
   Genes: bioB

2. protoporphyrinogen oxidase (anaerobic) (rxn09180_c0), EC 1.3.3.4
   3 Fumarate + ProtoporphyrinogenIX <-> 3 Succinate + Protoporphyrin  (cytosol)
   Genes: HALXA_RS18665

3. thiazole phosphate synthesis (rxn09310_c0)
   ATP + L-Tyrosine + L-Cysteine + 1-deoxy-D-xylulose5-phosphate -> H2O + CO2 + PPi + AMP + L-Alanine + 2 H+ + 4-Methyl-5--2-phosphoethyl-thiazole + 4-Hydroxy-benzylalcohol  (cytosol)
   Genes: HALXA_RS06925 and HALXA_RS20175 and HALXA_RS12255 and ubaA

4. Cobalt-precorrin-2 C(20)-methyltransferase (rxn04046_c0), EC 2.1.1.151
   S-Adenosyl-L-methionine + 2 H+ + Cobalt-precorrin 2 <-> S-Adenosyl-homocysteine + Cobalt-precorrin 3  (cytosol)
   Genes: HALXA_RS10315

5. 4-amino-2-methyl-5-phosphomethylpyrimidine synthetase (rxn08131_c0)
   H2O + NAD + AIR -> NADH + 2 Formate + 4 H+ + 4-Amino-5-phosphomethyl-2-methylpyrimidine  (cytosol)

6. S-adenosylmethione:2-demethylmenaquinone methyltransferase (rxn10094_c0)
   S-Adenosyl-L-methionine + 2-Demethylmenaquinone 8 -> S-Adenosyl-homocysteine + H+ + Menaquinone 8  (cytosol)